One subsystem of EMBL GEMs Ramlibacter tataouinensis 5 10, a genome-scale metabolic model of Ramlibacter tataouinensis 5 10: 10 reactions and 10 genes.
The model file names no subsystems; reactions are grouped by the subsystem or pathway that their identifiers have in BiGG, VMH, KEGG or MetaCyc, so a group may be only a fragment of its pathway.

1. Allantoinase, EC 3.5.2.5
   Allantoin + H2O -> Allantoate + H+  (cytosol)
   Genes: WP_061496862.1

2. GLYCL 2, EC 2.1.2.10
   CO2 + 5,10-Methylenetetrahydrofolate + Nicotinamide adenine dinucleotide - reduced + Ammonium -> Glycine + Nicotinamide adenine dinucleotide + 5,6,7,8-Tetrahydrofolate  (cytosol)
   Genes: WP_061498746.1 or WP_061502503.1

3. Carboxylic acid dissociation
   CO2 + H2O <-> Carbonic acid  (cytosol)
   Genes: WP_061502981.1

4. Nitrate reductase (Ubiquinol-8)
   Ubiquinol-8 [cytosol] + Nitrate [periplasm] -> Ubiquinone-8 [cytosol] + H2O [periplasm] + Nitrite [periplasm]
   Genes: WP_061503470.1 and WP_061503471.1 and WP_061504010.1

5. Nitrate reductase (Menaquinol-8) (periplasm), EC 1.7.99.4
   Menaquinol 8 [cytosol] + Nitrate [periplasm] -> Menaquinone 8 [cytosol] + H2O [periplasm] + Nitrite [periplasm]
   Genes: WP_061503470.1 and WP_061503471.1 and WP_061504010.1

6. Nitric oxide dioxygenase, EC 1.14.12.17
   Nicotinamide adenine dinucleotide - reduced + 2 Nitric oxide + 2 O2 -> H+ + Nicotinamide adenine dinucleotide + 2 Nitrate  (cytosol)
   Genes: WP_061495901.1

7. Ferredoxin-nitrate reductase, EC 1.7.7.2
   2 H+ + Nitrate + 2 Reduced ferredoxin -> H2O + Nitrite + 2 Oxidized ferredoxin  (cytosol)
   Genes: WP_061495916.1

8. Nitric oxide dioxygenase, EC 1.14.12.17
   Nicotinamide adenine dinucleotide phosphate - reduced + 2 Nitric oxide + 2 O2 -> H+ + Nicotinamide adenine dinucleotide phosphate + 2 Nitrate  (cytosol)
   Genes: WP_061495901.1

9. Nitric Oxide reductase (cytochrome b) periplasmic
   Menaquinol 8 [cytosol] + 2 Nitric oxide [periplasm] -> Menaquinone 8 [cytosol] + H2O [periplasm] + Nitrous oxide [periplasm]
   Genes: WP_061501295.1

10. Ureidoglycolate hydrolase, EC 3.5.3.19
   2 H+ + H2O + (-)-Ureidoglycolate -> CO2 + Glyoxylate + 2 Ammonium  (cytosol)

Genes: WP_061496862.1, WP_061498746.1, WP_061502503.1, WP_061502981.1, WP_061495916.1, WP_061503470.1, WP_061503471.1, WP_061504010.1, WP_061495901.1, WP_061501295.1

Subsystem: Nitrogen metabolism